# Nitrotoluene degradation - Infirmifilum lucidum
KEGG pathway thel00633
Organism: Infirmifilum lucidum (Prokaryotes > Archaea > Thermoproteota > Infirmifilum)
Genes are placed on KEGG's reference pathway by orthology. The organism may not use every step.
Class: Metabolism > Xenobiotics biodegradation and metabolism

## Reactions
2,4-Diamino-6-nitrotoluene <=> 2,4-Diamino-6-hydroxylaminotoluene (R08034, EC 1.12.99.6, 1.2.7.1). Catalysed by pyruvate ferredoxin oxidoreductase alpha subunit: porA (IG193_04995); pyruvate ferredoxin oxidoreductase beta subunit: IG193_04825, IG193_04990; pyruvate ferredoxin oxidoreductase delta subunit: IG193_04815, IG193_05000; pyruvate ferredoxin oxidoreductase gamma subunit: IG193_04810, IG193_05005; hydrogenase large subunit: IG193_04575; hydrogenase small subunit: IG193_04580.

## Compounds on the reference map, across all species
4-Cresol; (S)-Methylmalonate semialdehyde; 2,4-Dinitrotoluene; 2,4-Diaminotoluene; Trinitrotoluene; 4-Hydroxylamino-2,6-dinitrotoluene; 2-Hydroxylamino-4,6-dinitrotoluene; 4-Amino-2,6-dinitrotoluene; 2-Amino-4,6-dinitrotoluene; 2,4-Diamino-6-nitrotoluene; 2,6-Diamino-4-nitrotoluene; 2-Amino-4-nitrotoluene; 2,4-Diamino-6-hydroxylaminotoluene; 2,4,6-Triaminotoluene; 2,4,6-Trihydroxytoluene; 2,4-Dihydroxylamino-6-nitrotoluene; 4-Amino-2-hydroxylamino-6-nitrotoluene; 4,4',6,6'-Tetranitro-2,2'-azoxytoluene; 2,4',6,6'-Tetranitro-2',4-azoxytoluene; 2,2',6,6'-Tetranitro-4,4'-azoxytoluene; 2-Amino-5-hydroxyl-4-hydroxylamino-6-nitrotoluene; 4-Acetamido-2-amino-6-nitrotoluene; 4-Methyl-5-nitrocatechol; 2-Hydroxy-5-methylquinone; 2,4,5-Trihydroxytoluene; cis,cis-2,4-Dihydroxy-5-methyl-6-oxo-2,4-hexadienoate; 4-Amino-2-nitrotoluene

## Related pathways
Valine, leucine and isoleucine degradation
